MapMan bin: Vesicle trafficking > endocytic trafficking > ubiquitylated cargo adaptation > ubiquitin adaptor protein (TOL)
Species: Oryza sativa ssp. japonica
Database: MapMan bin assignment (PLAZA 5.0)
Identifier: 22.4.3.1
Parent bin: Vesicle trafficking > endocytic trafficking > ubiquitylated cargo adaptation

Genes assigned to this bin (10):
LOC4325877 LOC4327586 LOC4328993 LOC4330406 LOC4338463 LOC4339094 LOC4340925 LOC4344467 LOC4349503 LOC4350004
